TRNA-queuosine biosynthesis in Pelagerythrobacter rhizovicinus

Class: tRNA modification. Proteins placed by automatic annotation (unreviewed entries).

Member: preQ1 synthase (EC 1.7.1.13). Genes: queF (ETX26_08715, A0A4Q2KIK4)
  7-aminomethyl-7-carbaguanine + 2 NADP(+) = 7-cyano-7-carbaguanine + 2 NADPH + 3 H(+) [RHEA:13409]
Member: tRNA-guanosine(34) preQ1 transglycosylase (EC 2.4.2.29). Genes: tgt (ETX26_05800, A0A4Q2KRE1)
  7-aminomethyl-7-carbaguanine + guanosine(34) in tRNA = 7-aminomethyl-7-carbaguanosine(34) in tRNA + guanine [RHEA:24104]
Member: S-adenosylmethionine:tRNA ribosyltransferase-isomerase (EC 2.4.99.17). Genes: queA (ETX26_05820, A0A4Q2KLN2)
  7-aminomethyl-7-carbaguanosine(34) in tRNA + S-adenosyl-L-methionine = epoxyqueuosine(34) in tRNA + adenine + L-methionine + 2 H(+) [RHEA:32155]
Member: epoxyqueuosine reductase (EC 1.17.99.6). Genes: queG (ETX26_11980, A0A4Q2KHJ1)
  epoxyqueuosine(34) in tRNA + AH2 = queuosine(34) in tRNA + A + H2O [RHEA:32159]
